Organism: Cytobacillus depressus. Proteins placed by automatic annotation (unreviewed entries).

Sub-pathway: L-arginine from L-ornithine and carbamoyl phosphate
Step 2 of 3: argininosuccinate synthase (EC 6.3.4.5). Genes: argG (F7731_04575, A0A6L3VD03)
  L-citrulline + L-aspartate + ATP = 2-(N(omega)-L-arginino)succinate + AMP + diphosphate + H(+) [RHEA:10932]
Step 3 of 3: argininosuccinate lyase (EC 4.3.2.1). Genes: argH (F7731_10835, A0A6L3V6N6), argH (F7731_04570, A0A6L3VAZ4)
  2-(N(omega)-L-arginino)succinate = fumarate + L-arginine [RHEA:24020]

Sub-pathway: N(2)-acetyl-L-ornithine from L-glutamate
Step 1 of 4: amino-acid N-acetyltransferase (EC 2.3.1.1); glutamate N-acetyltransferase (EC 2.3.1.35). Genes: argJ (F7731_06090, A0A6L3VCZ7)
  L-glutamate + acetyl-CoA = N-acetyl-L-glutamate + CoA + H(+) [RHEA:24292]
  N(2)-acetyl-L-ornithine + L-glutamate = N-acetyl-L-glutamate + L-ornithine [RHEA:15349]
Step 2 of 4: acetylglutamate kinase (EC 2.7.2.8). Genes: argB (F7731_06095, A0A6L3V6Y0)
  N-acetyl-L-glutamate + ATP = N-acetyl-L-glutamyl 5-phosphate + ADP [RHEA:14629]
Step 3 of 4: N-acetyl-gamma-glutamyl-phosphate reductase (EC 1.2.1.38). Genes: argC (F7731_06085, A0A6L3VBX5)
  N-acetyl-L-glutamate 5-semialdehyde + phosphate + NADP(+) = N-acetyl-L-glutamyl 5-phosphate + NADPH + H(+) [RHEA:21588]
Step 4 of 4: acetylornithine transaminase (EC 2.6.1.11). Genes: argD (F7731_06100, A0A6L3V9H6)
  N(2)-acetyl-L-ornithine + 2-oxoglutarate = N-acetyl-L-glutamate 5-semialdehyde + L-glutamate [RHEA:18049]

Not placed at a step:
Other members. Genes: argR (F7731_02560, A0A6L3VCR2)

Pathway: L-arginine biosynthesis (amino-acid biosynthesis) in Cytobacillus depressus.
